Vesicle trafficking > ER export trafficking > vesicle tethering > TRAPP-I tethering complex
Solanum lycopersicum, MapMan bin assignment (PLAZA 5.0)

Identifier: 22.1.3.1
Parent bin: Vesicle trafficking > ER export trafficking > vesicle tethering
Child terms with annotated genes: Vesicle trafficking > ER export trafficking > vesicle tethering > TRAPP-I tethering complex > component TRAPPC1/BET5 (1); Vesicle trafficking > ER export trafficking > vesicle tethering > TRAPP-I tethering complex > component TRAPPC2/TRS20 (1); Vesicle trafficking > ER export trafficking > vesicle tethering > TRAPP-I tethering complex > component TRAPPC3/BET3 (2); Vesicle trafficking > ER export trafficking > vesicle tethering > TRAPP-I tethering complex > component TRAPPC4/TRS23 (1); Vesicle trafficking > ER export trafficking > vesicle tethering > TRAPP-I tethering complex > component TRAPPC5/TRS31 (1); Vesicle trafficking > ER export trafficking > vesicle tethering > TRAPP-I tethering complex > component TRAPPC6/TRS33 (1)

Vesicle trafficking > ER export trafficking > vesicle tethering > TRAPP-I tethering complex > component TRAPPC1/BET5 (1):
LOC101258922

Vesicle trafficking > ER export trafficking > vesicle tethering > TRAPP-I tethering complex > component TRAPPC2/TRS20 (1):
- Solyc06g068030.3

Vesicle trafficking > ER export trafficking > vesicle tethering > TRAPP-I tethering complex > component TRAPPC3/BET3 (2):
LOC101243742, LOC101243746

Vesicle trafficking > ER export trafficking > vesicle tethering > TRAPP-I tethering complex > component TRAPPC4/TRS23 (1):
- LOC101249127 (uncharacterized LOC101249127)

Vesicle trafficking > ER export trafficking > vesicle tethering > TRAPP-I tethering complex > component TRAPPC5/TRS31 (1):
- LOC101257356 (uncharacterized LOC101257356)

Vesicle trafficking > ER export trafficking > vesicle tethering > TRAPP-I tethering complex > component TRAPPC6/TRS33 (1):
- LOC101264318 (uncharacterized LOC101264318)
